GMP biosynthesis in Microvirga makkahensis

Class: Purine metabolism. Proteins placed by automatic annotation (unreviewed entries).

Sub-pathway: GMP from XMP (L-Gln route)
Step 1 of 1: GMP synthase (glutamine-hydrolyzing) (EC 6.3.5.2). Genes: guaA (GR328_06175, A0A7X3SNH7)
  XMP + L-glutamine + ATP + H2O = GMP + L-glutamate + AMP + diphosphate + 2 H(+) [RHEA:11680]
